MapMan bin: RNA processing > mRNA silencing > miRNA pathway > HYL1-interacting scaffold factor (CARP9)
Species: Sorghum bicolor
Database: MapMan bin assignment (PLAZA 5.0)
Identifier: 16.9.2.4
Parent bin: RNA processing > mRNA silencing > miRNA pathway

Genes assigned to this bin (1):
- Sobic.001G477800
